Pathway: Mismatch repair - Neodiprion pinetum (white pine sawfly)
KEGG pathway npt03430
Organism: Neodiprion pinetum (white pine sawfly) (Eukaryotes > Animals > Insects > Hymenoptera)
Derived from the reference map by orthology, which does not show that the pathway is active here.
Class: Genetic Information Processing > Replication and repair

## Genes
mtSSB (124222538): single-stranded DNA-binding protein, mitochondrial isoform X1 [K03111]
Mlh1 (124219815): DNA mismatch repair protein Mlh1 isoform X1 [K08734]
Msh6 (124216941): probable DNA mismatch repair protein Msh6 [K08737]
spel1 (124223362): DNA mismatch repair protein Msh2 isoform X1 [K08735]
Gnf1 (124217521): replication factor [K10754]
